Acetyl-CoA biosynthesis in Pseudomonas laurylsulfativorans

Class: Metabolic intermediate biosynthesis. Proteins placed by automatic annotation (unreviewed entries).

Sub-pathway: acetyl-CoA from acetate
Step 2 of 2: phosphate acetyltransferase (EC 2.3.1.8). Genes: B0D71_07085 (A0A2S3VRW5)
  acetyl-CoA + phosphate = acetyl phosphate + CoA [RHEA:19521]
